Organism: Pseudochelatococcus contaminans. Proteins placed by automatic annotation (unreviewed entries).

Sub-pathway: AMP from ADP
Step 1 of 1: adenylate kinase (EC 2.7.4.3). Genes: adk (FHS81_002895, A0A7W5Z6V6)
  AMP + ATP = 2 ADP [RHEA:12973]

Sub-pathway: AMP from adenine
Step 1 of 1: adenine phosphoribosyltransferase (EC 2.4.2.7). Genes: apt (FHS81_001577, A0A7W6EGM1)
  AMP + diphosphate = 5-phospho-alpha-D-ribose 1-diphosphate + adenine [RHEA:16609]

Pathway: AMP biosynthesis via salvage pathway (purine metabolism) in Pseudochelatococcus contaminans.
